Protein homeostasis > ubiquitin-proteasome system > N-degron pathways > Pro/N-degron pathway > GID ubiquitination complex > deubiquitinase component (GID6/UBP14)
Lotus japonicus, MapMan bin assignment (PLAZA 5.0)

Identifier: 19.2.1.3.1.6
Parent bin: Protein homeostasis > ubiquitin-proteasome system > N-degron pathways > Pro/N-degron pathway > GID ubiquitination complex

Genes assigned to this bin (3):
- Lj1g0002875
- Lj1g0005584
- Lj3g0027191
